# Coraliomargarita algicola J2-16

Carbohydrate-active enzymes of this genome, by CAZy family (locus or protein name [GenBank protein]).
Taxonomy ID: 3092156
Lineage: cellular organisms; Bacteria; Pseudomonadati; PVC group; Verrucomicrobiota; Opitutia; Puniceicoccales; Coraliomargaritaceae; Coraliomargarita
Glycoside Hydrolases (GH) in 252 proteins; GlycosylTransferases (GT) in 70 proteins; Polysaccharide Lyases (PL) in 9 proteins; Carbohydrate Esterases (CE) in 26 proteins; Carbohydrate-Binding Modules (CBM) in 47 proteins

GH1
  SH580_16960 (fragment) [WPJ95117.1]
  SH580_19325 [WPJ95573.1]
  SH580_05070 (fragment) [WPJ97076.1]
  SH580_19200 [WPJ95548.1]
  SH580_05195 [WPJ97101.1]
  SH580_17420 [WPJ95205.1]
  SH580_17410 [WPJ95203.1]
  SH580_16965 (fragment) [WPJ98217.1]
GH2
  SH580_18330 (GalB) [WPJ95381.1]
  SH580_06000 [WPJ97259.1]
  SH580_18345 [WPJ95384.1]
  SH580_17370 (UidA) [WPJ95195.1]
  SH580_21450 [WPJ95986.1]
  SH580_04325 [WPJ96932.1]
  SH580_06420 [WPJ97341.1]
  SH580_20640 [WPJ95829.1]
  SH580_17175 (GalB) [WPJ95156.1]
  SH580_21455 [WPJ95987.1]
  SH580_21920 [WPJ96077.1]
  SH580_20505 (UidA) [WPJ95804.1]
GH2+CBM35
  SH580_21435 [WPJ95983.1]
GH2+CBM57
  SH580_00210 [WPJ96121.1]
GH3
  SH580_08990 [WPJ97845.1]
  SH580_00865 [WPJ98231.1]
  SH580_05365 (fragment) [WPJ97135.1]
  SH580_21925 [WPJ96078.1]
  SH580_19305 [WPJ95569.1]
  SH580_03440 [WPJ96758.1]
  SH580_15835 (PgmB) [WPJ94901.1]
  SH580_18225 (NagZ) [WPJ95361.1]
  SH580_20675 (fragment) [WPJ95835.1]
GH4
  SH580_01910 [WPJ96456.1]
  SH580_03390 [WPJ96748.1]
GH5
  SH580_00380 [WPJ96155.1]
  SH580_00390 [WPJ96157.1]
  SH580_00360 [WPJ96151.1]
GH5+CBM62
  SH580_00400 [WPJ96159.1]
GH9
  SH580_00515 [WPJ96182.1]
GH10
  SH580_16645 [WPJ95058.1]
GH13
  SH580_00245 [WPJ96128.1]
  SH580_14590 (fragment) [WPJ94660.1]
  SH580_12370 [WPJ94229.1]
  SH580_06790 [WPJ97415.1]
  SH580_06815 [WPJ97420.1]
  SH580_10775 [WPJ98182.1]
  SH580_06820 [WPJ97421.1]
  SH580_06825 [WPJ97422.1]
  SH580_10485 [WPJ98126.1]
  SH580_03450 [WPJ96760.1]
  SH580_14595 (fragment) [WPJ94661.1]
GH16
  SH580_17405 [WPJ95202.1]
  SH580_03445 [WPJ96759.1]
GH16+CBM96+GH16
  SH580_17415 [WPJ95204.1]
GH20
  SH580_00975 (fragment) [WPJ96273.1]
  SH580_05935 [WPJ97246.1]
  SH580_07815 [WPJ97614.1]
GH23
  SH580_21855 [WPJ96064.1]
GH28
  SH580_02680 [WPJ96607.1]
  SH580_02675 [WPJ96606.1]
  SH580_08955 [WPJ97838.1]
GH29
  SH580_02625 [WPJ96596.1]
  SH580_05560 [WPJ97174.1]
  SH580_01445 [WPJ96364.1]
  SH580_05020 [WPJ97066.1]
  SH580_21550 (fragment) [WPJ96005.1]
  SH580_01935 (fragment) [WPJ96461.1]
  SH580_16615 [WPJ95052.1]
  SH580_00870 [WPJ96252.1]
  SH580_19380 [WPJ95584.1]
  SH580_19525 (fragment) [WPJ95612.1]
  SH580_19560 [WPJ95619.1]
  SH580_19535 [WPJ95614.1]
  SH580_04855 [WPJ97034.1]
  SH580_00650 [WPJ96209.1]
  SH580_01140 [WPJ96306.1]
  SH580_01725 [WPJ96420.1]
  SH580_02685 [WPJ96608.1]
  SH580_01695 [WPJ96414.1]
  SH580_12680 (fragment) [WPJ94291.1]
  SH580_03425 [WPJ96755.1]
  SH580_18265 [WPJ95369.1]
  SH580_06090 [WPJ97276.1]
  SH580_00775 [WPJ96234.1]
  SH580_04320 [WPJ96931.1]
  SH580_02700 [WPJ96611.1]
  SH580_19135 [WPJ95535.1]
  SH580_06125 [WPJ97283.1]
  SH580_19235 [WPJ95555.1]
  SH580_00800 [WPJ96239.1]
  SH580_00885 [WPJ96255.1]
  SH580_18140 [WPJ95344.1]
GH31
  SH580_04760 [WPJ97017.1]
  SH580_00110 [WPJ96101.1]
GH33
  SH580_03335 [WPJ96737.1]
GH35
  SH580_03220 [WPJ96714.1]
  SH580_17165 [WPJ95154.1]
GH36
  SH580_03120 [WPJ96694.1]
  SH580_04425 [WPJ96952.1]
  SH580_04895 [WPJ97042.1]
  SH580_21500 [WPJ95996.1]
  SH580_18275 [WPJ95371.1]
  SH580_17290 [WPJ95179.1]
  SH580_16995 [WPJ95123.1]
  SH580_18315 [WPJ95378.1]
GH38
  SH580_00290 [WPJ96137.1]
GH39
  SH580_19350 [WPJ95578.1]
  SH580_00045 (fragment) [WPJ96089.1]
  SH580_06795 [WPJ97416.1]
  SH580_03910 [WPJ96850.1]
  SH580_18165 [WPJ95349.1]
  SH580_00040 (fragment) [WPJ96088.1]
  SH580_07075 [WPJ97471.1]
  SH580_08520 [WPJ97753.1]
  SH580_12675 [WPJ94290.1]
GH42
  SH580_19220 (fragment) [WPJ95552.1]
  SH580_03550 [WPJ96780.1]
  SH580_00025 [WPJ96085.1]
  SH580_20210 [WPJ95747.1]
GH43
  SH580_00980 [WPJ96274.1]
  SH580_04865 [WPJ97036.1]
  SH580_04875 [WPJ97038.1]
  SH580_02670 [WPJ96605.1]
GH43+CBM91
  SH580_20670 [WPJ95834.1]
GH50
  SH580_16930 [WPJ95111.1]
GH52
  SH580_20190 (fragment) [WPJ95743.1]
  SH580_20195 (fragment) [WPJ95744.1]
GH65
  SH580_15830 [WPJ94900.1]
GH71
  SH580_00250 [WPJ96129.1]
  SH580_03235 [WPJ96717.1]
  SH580_00270 [WPJ96133.1]
GH77
  SH580_08665 (MalQ) [WPJ97782.1]
  SH580_03655 (MalQ) [WPJ96799.1]
GH78
  SH580_20740 [WPJ95848.1]
  SH580_00895 [WPJ96257.1]
  SH580_05340 [WPJ97130.1]
  SH580_05370 [WPJ97136.1]
  SH580_06080 [WPJ97274.1]
GH87
  SH580_04800 (fragment) [WPJ97025.1]
  SH580_04795 (fragment) [WPJ97024.1]
GH89
  SH580_18360 [WPJ95387.1]
GH94
  SH580_17365 [WPJ95194.1]
  SH580_20710 [WPJ95842.1]
GH95
  SH580_06800 [WPJ97417.1]
  SH580_06095 [WPJ97277.1]
  SH580_05500 [WPJ97162.1]
  SH580_06120 [WPJ97282.1]
  SH580_00625 [WPJ96204.1]
  SH580_00610 [WPJ96201.1]
  SH580_04900 [WPJ97043.1]
  SH580_02755 [WPJ96622.1]
  SH580_00900 [WPJ96258.1]
  SH580_02665 [WPJ96604.1]
  SH580_21405 [WPJ95977.1]
  SH580_19950 [WPJ95696.1]
  SH580_17170 [WPJ95155.1]
  SH580_21255 [WPJ95947.1]
GH95+CBM47
  SH580_01170 [WPJ96312.1]
GH97
  SH580_21170 [WPJ95930.1]
  SH580_05050 [WPJ97072.1]
  SH580_00965 [WPJ96271.1]
GH106
  SH580_05295 [WPJ97121.1]
GH107
  SH580_19905 [WPJ95687.1]
GH110
  SH580_18295 (fragment) [WPJ95375.1]
  SH580_18310 (fragment) [WPJ95377.1]
  SH580_05135 [WPJ97089.1]
  SH580_08530 [WPJ97755.1]
  SH580_00225 [WPJ96124.1]
  SH580_00235 [WPJ96126.1]
GH115
  SH580_02720 [WPJ96615.1]
GH116
  SH580_02760 [WPJ96623.1]
  SH580_18780 [WPJ95468.1]
  SH580_04845 [WPJ97032.1]
  SH580_18835 [WPJ95478.1]
  SH580_02780 [WPJ98234.1]
  SH580_04755 [WPJ97016.1]
GH116+CBM38+GH116
  SH580_06140 [WPJ97286.1]
  SH580_19250 [WPJ95558.1]
GH117
  SH580_18150 [WPJ95346.1]
  SH580_21265 [WPJ95949.1]
  SH580_00255 [WPJ96130.1]
  SH580_05510 [WPJ97164.1]
  SH580_01060 [WPJ96290.1]
  SH580_18155 [WPJ95347.1]
  SH580_00755 [WPJ96230.1]
GH130
  SH580_16635 [WPJ95056.1]
  SH580_07800 [WPJ97611.1]
  SH580_07810 [WPJ97613.1]
  SH580_00375 [WPJ96154.1]
GH139
  SH580_18520 [WPJ95417.1]
GH140
  SH580_07465 [WPJ97547.1]
GH141
  SH580_00780 [WPJ96235.1]
  SH580_05565 [WPJ97175.1]
  SH580_01030 [WPJ96284.1]
  SH580_05010 [WPJ97064.1]
GH148
  SH580_17200 (fragment) [WPJ95161.1]
  SH580_05245 [WPJ97111.1]
  SH580_17195 (fragment) [WPJ95160.1]
  SH580_05210 [WPJ97104.1]
GH151
  SH580_00320 [WPJ96143.1]
  SH580_16915 [WPJ95108.1]
GH156
  SH580_03170 [WPJ96704.1]
  SH580_03280 [WPJ96726.1]
GH165
  SH580_03140 [WPJ96698.1]
GH168
  SH580_02335 [WPJ96540.1]
  SH580_19075 (fragment) [WPJ95523.1]
  SH580_00760 [WPJ96231.1]
  SH580_21285 [WPJ95953.1]
GH168+CBM108
  SH580_05005 (fragment) [WPJ97063.1]
GH168+CBM6
  SH580_06060 [WPJ97270.1]
GH171
  SH580_04405 [WPJ96948.1]
GH172
  SH580_01710 [WPJ96417.1]
GH186
  SH580_05605 [WPJ97183.1]
GH187
  SH580_00615 [WPJ96202.1]
GH187+GH187
  SH580_00660 [WPJ96211.1]
  SH580_02790 [WPJ96628.1]
GHnc
  SH580_04740 [WPJ97013.1]
  SH580_02890 [WPJ96648.1]
  SH580_20680 [WPJ95836.1]
  SH580_01105 (fragment) [WPJ96299.1]
  SH580_19550 [WPJ95617.1]
  SH580_15810 [WPJ94896.1]
  SH580_03130 [WPJ96696.1]
  SH580_03080 [WPJ96686.1]
  SH580_06015 [WPJ97262.1]
  SH580_19570 [WPJ95621.1]
  SH580_14555 [WPJ94653.1]
  SH580_19365 [WPJ95581.1]
  SH580_01100 [WPJ96298.1]
  SH580_01025 [WPJ96283.1]
  SH580_05995 [WPJ97258.1]
  SH580_15840 [WPJ94902.1]
  SH580_19530 [WPJ95613.1]
GHnc+CBM57
  SH580_00970 [WPJ96272.1]
GHnc+CBM84
  SH580_16925 [WPJ95110.1]
  SH580_16870 [WPJ95099.1]
GHnc+CBM9
  SH580_16905 [WPJ95106.1]
  SH580_16610 [WPJ95051.1]
GHnc+CBM96
  SH580_16910 [WPJ95107.1]
GHnc+CBMnc
  SH580_03150 [WPJ96700.1]
GT1
  SH580_01285 [WPJ96334.1]
GT2
  SH580_08380 [WPJ97725.1]
  SH580_12090 [WPJ94173.1]
  SH580_14780 [WPJ94697.1]
  SH580_16390 [WPJ95008.1]
  SH580_14850 [WPJ94711.1]
  SH580_12695 (fragment) [WPJ94294.1]
  SH580_20570 [WPJ95817.1]
  SH580_16345 [WPJ94999.1]
  SH580_08275 [WPJ97704.1]
  SH580_14845 [WPJ94710.1]
  SH580_16290 [WPJ94988.1]
  SH580_05615 (MdoH) [WPJ97185.1]
  SH580_00680 [WPJ96215.1]
  SH580_20575 [WPJ95818.1]
GT4
  SH580_06325 [WPJ97322.1]
  SH580_03740 [WPJ96816.1]
  SH580_14765 (fragment) [WPJ94694.1]
  SH580_08355 [WPJ97720.1]
  SH580_16365 [WPJ95003.1]
  SH580_06290 [WPJ97315.1]
  SH580_10480 (GlgA) [WPJ98125.1]
  SH580_16285 (fragment) [WPJ94987.1]
  SH580_06605 [WPJ97378.1]
  SH580_03720 [WPJ96812.1]
  SH580_14580 (fragment) [WPJ94658.1]
  SH580_08390 [WPJ97727.1]
  SH580_14935 [WPJ94728.1]
  SH580_03795 [WPJ96827.1]
  SH580_07795 [WPJ97610.1]
  SH580_16275 [WPJ94985.1]
  SH580_18880 [WPJ95487.1]
  SH580_06495 (fragment) [WPJ97356.1]
  SH580_08400 [WPJ97729.1]
  SH580_16280 [WPJ94986.1]
  SH580_06610 [WPJ97379.1]
  SH580_03805 [WPJ96829.1]
  SH580_16450 [WPJ95020.1]
  SH580_16370 (fragment) [WPJ95004.1]
  SH580_08385 [WPJ97726.1]
  SH580_16445 [WPJ95019.1]
  SH580_14770 (fragment) [WPJ94695.1]
  SH580_14585 (fragment) [WPJ94659.1]
  SH580_16420 [WPJ95014.1]
  SH580_06590 (fragment) [WPJ97375.1]
  SH580_14775 [WPJ94696.1]
  SH580_04185 [WPJ96904.1]
  SH580_08335 [WPJ97716.1]
  SH580_03705 [WPJ96809.1]
  SH580_16405 (fragment) [WPJ95011.1]
  SH580_06295 (fragment) [WPJ97316.1]
  SH580_08360 [WPJ97721.1]
  SH580_01250 (BshA) [WPJ96327.1]
GT5
  SH580_15430 (GlgA) [WPJ94823.1]
GT19
  SH580_18575 (LpxB) [WPJ95428.1]
GT26
  SH580_03800 [WPJ96828.1]
GT28
  SH580_15790 [WPJ94892.1]
GT30
  SH580_17500 [WPJ95220.1]
GT35
  SH580_12425 [WPJ94240.1]
GT81+GH13
  SH580_03935 [WPJ96855.1]
GT101
  SH580_06315 (fragment) [WPJ97320.1]
GT116
  SH580_08445 (fragment) [WPJ97738.1]
GT119
  SH580_15785 (FtsW) [WPJ94891.1]
  SH580_04375 [WPJ96942.1]
GTnc
  SH580_03715 [WPJ96811.1]
  SH580_02010 [WPJ96476.1]
  SH580_03710 [WPJ96810.1]
  SH580_06600 [WPJ97377.1]
  SH580_06580 [WPJ97373.1]
  SH580_06370 (PseG) [WPJ97331.1]
PL6
  SH580_08985 [WPJ97844.1]
PL12
  SH580_05890 [WPJ97237.1]
PL33
  SH580_00340 (fragment) [WPJ96147.1]
  SH580_12660 [WPJ94287.1]
PL35
  SH580_16950 (fragment) [WPJ95115.1]
  SH580_16945 (fragment) [WPJ95114.1]
PLnc
  SH580_06460 [WPJ97349.1]
CE2
  SH580_00350 (fragment) [WPJ96149.1]
CE7
  SH580_01985 [WPJ96471.1]
CE11
  SH580_13915 [WPJ94528.1]
CE12
  SH580_05380 (fragment) [WPJ97138.1]
  SH580_20885 [WPJ95874.1]
  SH580_05375 (fragment) [WPJ97137.1]
  SH580_05250 [WPJ97112.1]
CE20
  SH580_03360 [WPJ96742.1]
  SH580_00930 [WPJ96264.1]
  SH580_12015 [WPJ94158.1]
  SH580_03285 [WPJ96727.1]
  SH580_02005 [WPJ96475.1]
  SH580_21335 [WPJ95963.1]
  SH580_16640 [WPJ95057.1]
  SH580_03405 [WPJ96751.1]
  SH580_00050 [WPJ96090.1]
  SH580_04305 [WPJ96928.1]
CEnc
  SH580_19260 [WPJ95560.1]
  SH580_00230 [WPJ96125.1]
  SH580_19395 [WPJ95586.1]
  SH580_19585 [WPJ95624.1]
  SH580_03205 [WPJ96711.1]
  SH580_00280 [WPJ96135.1]
  SH580_00115 [WPJ96102.1]
  SH580_04060 [WPJ96879.1]
  SH580_02650 [WPJ96601.1]
CBM2+GH9+PL14
  SH580_05275 [WPJ97117.1]
CBM6
  SH580_20665 [WPJ95833.1]
CBM11+CBM11
  SH580_01050 [WPJ96288.1]
CBM32+GH29
  SH580_06435 [WPJ97344.1]
CBM35+GH29
  SH580_05110 [WPJ97084.1]
CBM47
  SH580_21365 [WPJ95969.1]
CBM47+CBM47+CBM47
  SH580_21385 [WPJ95973.1]
CBM48+GH13
  SH580_13635 [WPJ94472.1]
CBM48+GH13+GH13
  SH580_10015 [WPJ98036.1]
CBM50
  SH580_17895 [WPJ95296.1]
  SH580_10945 [WPJ93954.1]
  SH580_02085 [WPJ96491.1]
CBM50+CBM50
  SH580_11105 [WPJ93980.1]
CBM50+CBM50+CBM50
  SH580_15780 [WPJ94890.1]
CBM66+GH78
  SH580_06085 [WPJ97275.1]
CBM67
  SH580_15460 (fragment) [WPJ94829.1]
CBM67+GH78
  SH580_00095 [WPJ96098.1]
CBM108
  SH580_05280 [WPJ97118.1]
CBMnc
  SH580_20200 [WPJ95745.1]
  SH580_20895 [WPJ95876.1]
  SH580_05945 [WPJ97248.1]
CBMnc+CBM32+GH29
  SH580_06445 [WPJ97346.1]
CBMnc+CBMnc
  SH580_01125 [WPJ96303.1]
  SH580_00790 [WPJ96237.1]
CBMnc+GH13
  SH580_03900 (GlgB) (fragment) [WPJ96848.1]
CBMnc+GH29
  SH580_21535 [WPJ96002.1]
  SH580_18260 [WPJ95368.1]
CBMnc+GHnc+CBMnc
  SH580_05900 [WPJ97239.1]
CBMnc+PL17
  SH580_05180 [WPJ97098.1]